Cell cycle organisation > mitosis and meiosis > sister chromatid separation > cohesin loading > SCC2-SCC4 adherin complex
Cenchrus purpureus, MapMan bin assignment (PLAZA 5.0)

Identifier: 13.3.4.2.1
Parent bin: Cell cycle organisation > mitosis and meiosis > sister chromatid separation > cohesin loading
Child terms with annotated genes: Cell cycle organisation > mitosis and meiosis > sister chromatid separation > cohesin loading > SCC2-SCC4 adherin complex > adherin (SCC2) (2); Cell cycle organisation > mitosis and meiosis > sister chromatid separation > cohesin loading > SCC2-SCC4 adherin complex > adherin (SCC4) (1)

Cell cycle organisation > mitosis and meiosis > sister chromatid separation > cohesin loading > SCC2-SCC4 adherin complex > adherin (SCC2) (2):
GWHGAORA060486, GWHGAORA025059

Cell cycle organisation > mitosis and meiosis > sister chromatid separation > cohesin loading > SCC2-SCC4 adherin complex > adherin (SCC4) (1):
- GWHGAORA023429
